Isopentenyl diphosphate biosynthesis via DXP pathway in Zeimonas arvi

Class: Isoprenoid biosynthesis. Proteins placed by automatic annotation (unreviewed entries).

Sub-pathway: isopentenyl diphosphate from 1-deoxy-D-xylulose 5-phosphate
Step 1 of 6: 1-deoxy-D-xylulose-5-phosphate reductoisomerase (EC 1.1.1.267). Genes: dxr (FHP08_05945, A0A5C8P1Q8)
  2-C-methyl-D-erythritol 4-phosphate + NADP(+) = 1-deoxy-D-xylulose 5-phosphate + NADPH + H(+) [RHEA:13717]
Step 2 of 6: 2-C-methyl-D-erythritol 4-phosphate cytidylyltransferase (EC 2.7.7.60). Genes: ispD (FHP08_06245, A0A5C8P1U3)
  2-C-methyl-D-erythritol 4-phosphate + CTP + H(+) = 4-CDP-2-C-methyl-D-erythritol + diphosphate [RHEA:13429]
Step 3 of 6: 4-(cytidine 5'-diphospho)-2-C-methyl-D-erythritol kinase (EC 2.7.1.148). Genes: ispE (FHP08_11820, A0A5C8NW22)
  4-CDP-2-C-methyl-D-erythritol + ATP = 4-CDP-2-C-methyl-D-erythritol 2-phosphate + ADP + H(+) [RHEA:18437]
Step 4 of 6: 2-C-methyl-D-erythritol 2,4-cyclodiphosphate synthase (EC 4.6.1.12). Genes: ispF (FHP08_06240, A0A5C8P1R7)
  4-CDP-2-C-methyl-D-erythritol 2-phosphate = 2-C-methyl-D-erythritol 2,4-cyclic diphosphate + CMP [RHEA:23864]
Step 5 of 6: (E)-4-hydroxy-3-methylbut-2-enyl-diphosphate synthase (flavodoxin) (EC 1.17.7.3). Genes: ispG (FHP08_18200, A0A5C8NLW2)
  (2E)-4-hydroxy-3-methylbut-2-enyl diphosphate + oxidized [flavodoxin] + H2O + 2 H(+) = 2-C-methyl-D-erythritol 2,4-cyclic diphosphate + reduced [flavodoxin] [RHEA:43604]
Step 6 of 6: 4-hydroxy-3-methylbut-2-enyl diphosphate reductase (EC 1.17.7.4). Genes: ispH (FHP08_09080, A0A5C8NYX8)
  isopentenyl diphosphate + 2 oxidized [2Fe-2S]-[ferredoxin] + H2O = (2E)-4-hydroxy-3-methylbut-2-enyl diphosphate + 2 reduced [2Fe-2S]-[ferredoxin] + 2 H(+) [RHEA:24488]
  dimethylallyl diphosphate + 2 oxidized [2Fe-2S]-[ferredoxin] + H2O = (2E)-4-hydroxy-3-methylbut-2-enyl diphosphate + 2 reduced [2Fe-2S]-[ferredoxin] + 2 H(+) [RHEA:24825]
